Photosynthesis > photophosphorylation > photosystem I > PS-I complex > component PsaL
Beta vulgaris, MapMan bin assignment (PLAZA 5.0)

Identifier: 1.1.4.2.12
Parent bin: Photosynthesis > photophosphorylation > photosystem I > PS-I complex

Genes assigned to this bin (1):
- EL10Ac4g09972
